Organism: Sharpea azabuensis. Proteins placed by automatic annotation (unreviewed entries).

Member: aldose 1-epimerase (EC 5.1.3.3). Genes: SAMN04487834_10245 (A0A1H6TEJ8)
  alpha-D-glucose = beta-D-glucose [RHEA:10264]

Pathway: hexose metabolism (carbohydrate metabolism) in Sharpea azabuensis.
